One subsystem of EMBL GEMs Erwinia oleae DAPP PG531, a genome-scale metabolic model of Erwinia oleae DAPP PG531: 46 reactions and 34 genes.
The model file names no subsystems; reactions are grouped by the subsystem or pathway that their identifiers have in BiGG, VMH, KEGG or MetaCyc, so a group may be only a fragment of its pathway.

1. 4 aminobutyrate reversible transport in via proton symport
   4-Aminobutanoate [extracellular space] + H+ [extracellular space] <-> 4-Aminobutanoate [cytosol] + H+ [cytosol]
   Genes: WP_034915431.1

2. Acetaldehyde reversible transport
   Acetaldehyde [extracellular space] <-> Acetaldehyde [cytosol]
   Genes: none (spontaneous)

3. N-acetyl-D-mannosamine transport via PTS
   Phosphoenolpyruvate [cytosol] + N-Acetyl-D-mannosamine [extracellular space] -> N-Acetyl-D-mannosamine 6-phosphate [cytosol] + Pyruvate [cytosol]
   Genes: WP_034915313.1 and WP_034916267.1 and WP_034943940.1 and WP_034944822.1 and WP_034944824.1

4. Pyruvate transport in via proton symport
   H+ [extracellular space] + Pyruvate [extracellular space] <-> H+ [cytosol] + Pyruvate [cytosol]
   Genes: WP_034945353.1

5. Adenine transport in via proton symport
   Adenine [extracellular space] + H+ [extracellular space] -> Adenine [cytosol] + H+ [cytosol]
   Genes: WP_034943119.1

6. 2 oxoglutarate reversible transport via symport
   2-Oxoglutarate [extracellular space] + H+ [extracellular space] <-> 2-Oxoglutarate [cytosol] + H+ [cytosol]
   Genes: WP_034914817.1 or WP_052118538.1

7. L alanine reversible transport via proton symport
   L-Alanine [extracellular space] + H+ [extracellular space] <-> L-Alanine [cytosol] + H+ [cytosol]
   Genes: WP_034946436.1

8. Aspartate transport via proton symport (2 H)
   L-Aspartate [extracellular space] + 2 H+ [extracellular space] -> L-Aspartate [cytosol] + 2 H+ [cytosol]
   Genes: WP_034945166.1

9. Benzoate transport (diffusion)
   Benzoate [extracellular space] <-> Benzoate [cytosol]
   Genes: none (spontaneous)

10. Choline transport via proton symport
   Choline [extracellular space] + H+ [extracellular space] <-> Choline [cytosol] + H+ [cytosol]
   Genes: WP_034916255.1

11. CO2 transporter via diffusion
   CO2 [extracellular space] <-> CO2 [cytosol]
   Genes: none (spontaneous)

12. Deoxyadenosine transport in via proton symport
   Deoxyadenosine [extracellular space] + H+ [extracellular space] -> Deoxyadenosine [cytosol] + H+ [cytosol]
   Genes: WP_034948156.1

13. Deoxycytidine transport in via proton symport
   Deoxycytidine [extracellular space] + H+ [extracellular space] -> Deoxycytidine [cytosol] + H+ [cytosol]
   Genes: WP_034948156.1

14. D lactate transport via proton symport
   H+ [extracellular space] + D-Lactate [extracellular space] <-> H+ [cytosol] + D-Lactate [cytosol]
   Genes: WP_034950815.1

15. Deoxyuridine transport in via proton symport
   Deoxyuridine [extracellular space] + H+ [extracellular space] -> Deoxyuridine [cytosol] + H+ [cytosol]
   Genes: WP_034948156.1

16. Ethanolamine transport via diffusion  extracellular
   Ethanolamine [extracellular space] <-> Ethanolamine [cytosol]

17. Formate transport via diffusion
   Formate [extracellular space] <-> Formate [cytosol]
   Genes: WP_034913795.1

18. Fructose transport via PEP:Pyr PTS (f6p generating)
   Phosphoenolpyruvate [cytosol] + D-Fructose [extracellular space] -> D-Fructose 6-phosphate [cytosol] + Pyruvate [cytosol]
   Genes: WP_034915313.1 and WP_034916267.1 and WP_034943940.1 and WP_034944822.1 and WP_034944824.1

19. Fumarate transport via proton symport (2 H)
   Fumarate [extracellular space] + 2 H+ [extracellular space] -> Fumarate [cytosol] + 2 H+ [cytosol]
   Genes: WP_034945166.1

20. D-glucose transport in via proton symport
   D-Glucose [extracellular space] + H+ [extracellular space] -> D-Glucose [cytosol] + H+ [cytosol]
   Genes: WP_034916827.1

21. Glyceraldehyde facilitated diffusion
   D-Glyceraldehyde [extracellular space] <-> D-Glyceraldehyde [cytosol]
   Genes: WP_034918503.1

22. Glycolate transport via proton symport, reversible
   Glycolate [extracellular space] + H+ [extracellular space] <-> Glycolate [cytosol] + H+ [cytosol]
   Genes: WP_034950815.1

23. Glycerol transport via channel
   Glycerol [cytosol] <-> Glycerol [extracellular space]
   Genes: WP_034918503.1

24. Glycine reversible transport via proton symport
   Glycine [extracellular space] + H+ [extracellular space] <-> Glycine [cytosol] + H+ [cytosol]
   Genes: WP_034946436.1

25. Guanine reversible transport via proton symport
   Guanine [extracellular space] + H+ [extracellular space] -> Guanine [cytosol] + H+ [cytosol]
   Genes: WP_034943119.1

26. H2O transport via diffusion
   H2O [extracellular space] <-> H2O [cytosol]
   Genes: WP_034946081.1 (can also be spontaneous)

27. H2St
   Hydrogen sulfide [extracellular space] <-> Hydrogen sulfide [cytosol]
   Genes: none (spontaneous)

28. Potassium reversible transport  via proton symport
   H+ [extracellular space] + Potassium [extracellular space] -> H+ [cytosol] + Potassium [cytosol]
   Genes: WP_034918718.1

29. L lactate reversible transport via proton symport
   H+ [extracellular space] + L-Lactate [extracellular space] <-> H+ [cytosol] + L-Lactate [cytosol]
   Genes: WP_034945353.1 or WP_034950815.1

30. L lysine reversible transport via proton symport
   H+ [extracellular space] + L-Lysine [extracellular space] -> H+ [cytosol] + L-Lysine [cytosol]
   Genes: WP_034915975.1

31. Malate transport via proton symport (2 H)
   2 H+ [extracellular space] + L-Malate [extracellular space] -> 2 H+ [cytosol] + L-Malate [cytosol]
   Genes: WP_034945166.1

32. Sodium proton antiporter  HNA is 11
   Sodium [cytosol] + H+ [extracellular space] -> H+ [cytosol] + Sodium [extracellular space]
   Genes: WP_034911555.1 or WP_034915240.1 or WP_034947275.1 or WP_034947515.1

33. Ammonia reversible transport
   Ammonium [extracellular space] <-> Ammonium [cytosol]
   Genes: WP_034946326.1 (can also be spontaneous)

34. NMN permease
   NMN [extracellular space] -> NMN [cytosol]
   Genes: WP_034943578.1

35. O2 transport  diffusion
   O2 [extracellular space] <-> O2 [cytosol]
   Genes: none (spontaneous)

36. Phosphate reversible transport via symport
   H+ [extracellular space] + Phosphate [extracellular space] <-> H+ [cytosol] + Phosphate [cytosol]
   Genes: WP_034945089.1

37. Pantothenate sodium symporter
   Sodium [extracellular space] + (R)-Pantothenate [extracellular space] <-> Sodium [cytosol] + (R)-Pantothenate [cytosol]
   Genes: WP_034946888.1

38. L proline reversible transport via proton symport
   H+ [extracellular space] + L-Proline [extracellular space] <-> H+ [cytosol] + L-Proline [cytosol]
   Genes: WP_034945076.1

39. Na+/Proline-L symporter
   Sodium [extracellular space] + L-Proline [extracellular space] -> Sodium [cytosol] + L-Proline [cytosol]
   Genes: WP_034949382.1

40. L-serine via sodium symport
   Sodium [extracellular space] + L-Serine [extracellular space] -> Sodium [cytosol] + L-Serine [cytosol]
   Genes: WP_034918777.1

41. SO4t4 2
   2 Sodium [extracellular space] + Sulfate [extracellular space] -> 2 Sodium [cytosol] + Sulfate [cytosol]
   Genes: WP_034944386.1

42. Spermidine transport out via proton antiport
   Spermidine [cytosol] + H+ [extracellular space] -> H+ [cytosol] + Spermidine [extracellular space]
   Genes: WP_034949154.1

43. Succinate transport via proton symport (2 H)
   2 H+ [extracellular space] + Succinate [extracellular space] -> 2 H+ [cytosol] + Succinate [cytosol]
   Genes: WP_034945166.1

44. L-threonine  via sodium symport
   Sodium [extracellular space] + L-Threonine [extracellular space] -> Sodium [cytosol] + L-Threonine [cytosol]
   Genes: WP_034918777.1

45. Urea transport via facilitate diffusion
   Urea [extracellular space] <-> Urea [cytosol]
   Genes: WP_034918503.1

46. Uridine transport in via proton symport
   H+ [extracellular space] + Uridine [extracellular space] -> H+ [cytosol] + Uridine [cytosol]
   Genes: WP_034948156.1

Subsystem: Transport, extracellular